Organism: Cupriavidus agavae. Proteins placed by automatic annotation (unreviewed entries).

Sub-pathway: L-serine from 3-phospho-D-glycerate
Step 2 of 3: phosphoserine transaminase (EC 2.6.1.52). Genes: serC (EV147_1907, A0A4Q7S934)
  O-phospho-L-serine + 2-oxoglutarate = 3-phosphooxypyruvate + L-glutamate [RHEA:14329]
  4-(phosphooxy)-L-threonine + 2-oxoglutarate = (R)-3-hydroxy-2-oxo-4-phosphooxybutanoate + L-glutamate [RHEA:16573]
Step 3 of 3: phosphoserine phosphatase (EC 3.1.3.3). Genes: EV147_1340 (A0A4Q7S948)
  O-phospho-D-serine + H2O = D-serine + phosphate [RHEA:24873]
  O-phospho-L-serine + H2O = L-serine + phosphate [RHEA:21208]

Pathway: L-serine biosynthesis (amino-acid biosynthesis) in Cupriavidus agavae.
